# External stimuli response > carbon dioxide > sensing and signalling > bicarbonate signal transducer (RHC1)

Organism: Oryza alta
Source: MapMan bin assignment (PLAZA 5.0)

Genes assigned to this bin (2):
- GWHGAZTO027697
- GWHGAZTO077554

Identifier: 26.2.1.1
Parent bin: External stimuli response > carbon dioxide > sensing and signalling
